A KEGG organism pathway
Organism: Columba livia (rock pigeon) (Eukaryotes > Animals > Birds > other Neoaves)
Genes are placed on KEGG's reference pathway by orthology. The organism may not use every step.

Reaction sequence 1
(1) Uracil <=> 5,6-Dihydrouracil. 5,6-Dihydrouracil + NADP+ <=> Uracil + NADPH + H+ (R00978, EC 1.3.1.2). Catalysed by dihydropyrimidine dehydrogenase (NADP+): DPYD (102092031).
(2) 5,6-Dihydrouracil <=> 3-Ureidopropionate. 5,6-Dihydrouracil + H2O <=> 3-Ureidopropionate (R02269, EC 3.5.2.2). Catalysed by dihydropyrimidinase: DPYS (102090804).
(3) 3-Ureidopropionate => beta-Alanine. 3-Ureidopropionate + H2O <=> beta-Alanine + CO2 + Ammonia (R00905, EC 3.5.1.6). Catalysed by beta-ureidopropionase: UPB1 (102094038).
(4) New starting compound: Thymine <=> (R)-5,6-Dihydrothymine. (R)-5,6-Dihydrothymine + NADP+ <=> Thymine + NADPH + H+ (R01415, EC 1.3.1.2). Catalysed by dihydropyrimidine dehydrogenase (NADP+): DPYD.
(5) (R)-5,6-Dihydrothymine <=> (R)-3-Ureidoisobutyrate. (R)-5,6-Dihydrothymine + H2O <=> (R)-3-Ureidoisobutyrate (R03055, EC 3.5.2.2). Catalysed by dihydropyrimidinase: DPYS.
(6) (R)-3-Ureidoisobutyrate => (R)-3-Amino-2-methylpropanoate. (R)-3-Ureidoisobutyrate + H2O <=> (R)-3-Amino-2-methylpropanoate + CO2 + Ammonia (R04666, EC 3.5.1.6). Catalysed by beta-ureidopropionase: UPB1.

Reaction sequence 2
(1) UDP => dUDP. dUDP + Thioredoxin disulfide + H2O <=> Thioredoxin + UDP (R02018, EC 1.17.4.1). Catalysed by ribonucleoside-diphosphate reductase subunit M1: RRM1 (102092480); ribonucleoside-diphosphate reductase subunit M2: RRM2B (102089725), RRM2 (102098900).
(2) dUDP <=> dUTP. ATP + dUDP <=> ADP + dUTP (R02331, EC 2.7.4.6). Catalysed by nucleoside-diphosphate kinase: NME4 (102083428), 102089814, 102089990, NME6 (102096005), NME7 (102097779), NME3 (106145761); adenylate/nucleoside-diphosphate kinase: AK9 (102096691), 102097064.
(3) dUTP => dUMP. dUTP + H2O <=> dUMP + Diphosphate (R02100, EC 3.6.1.23). Catalysed by dUTP diphosphatase: DUT (102089208).
(4) dUMP => dTMP. dUMP + 5,10-Methylenetetrahydrofolate <=> Dihydrofolate + dTMP (R02101, EC 2.1.1.45). Catalysed by thymidylate synthase: TYMS (102097901).
(5) dTMP => dTDP. ATP + dTMP <=> ADP + dTDP (R02094, EC 2.7.4.9). Catalysed by dTMP kinase: DTYMK (102096355).
(6) dTDP <=> dTTP. ATP + dTDP <=> ADP + dTTP (R02093, EC 2.7.4.6). Catalysed by nucleoside-diphosphate kinase: NME4, 102089814, 102089990, NME6, NME7, NME3; adenylate/nucleoside-diphosphate kinase: AK9, 102097064.

Reaction sequence 3
(1) UMP <=> UDP. ATP + UMP <=> ADP + UDP (R00158, EC 2.7.4.14). Catalysed by UMP-CMP kinase: CMPK1 (102087661); UMP-CMP kinase 2, mitochondrial: CMPK2 (102096553).
(2) UDP <=> UTP. ATP + UDP <=> ADP + UTP (R00156, EC 2.7.4.6). Catalysed by nucleoside-diphosphate kinase: NME4, 102089814, 102089990, NME6, NME7, NME3; adenylate/nucleoside-diphosphate kinase: AK9, 102097064.
(3) UTP => CTP. ATP + UTP + Ammonia <=> ADP + Orthophosphate + CTP (R00571, EC 6.3.4.2). Catalysed by CTP synthase: CTPS1 (102094063), CTPS2 (102097109). Alternatively: ATP + UTP + L-Glutamine + H2O <=> ADP + Orthophosphate + CTP + L-Glutamate (R00573, EC 6.3.4.2). Catalysed by CTP synthase: CTPS1, CTPS2.
(4) CTP <=> CDP. ATP + CDP <=> ADP + CTP (R00570, EC 2.7.4.6). Catalysed by nucleoside-diphosphate kinase: NME4, 102089814, 102089990, NME6, NME7, NME3; adenylate/nucleoside-diphosphate kinase: AK9, 102097064.

Reaction sequence 4
(1) ADP => dADP. dADP + Thioredoxin disulfide + H2O <=> Thioredoxin + ADP (R02017, EC 1.17.4.1). Catalysed by ribonucleoside-diphosphate reductase subunit M1: RRM1; ribonucleoside-diphosphate reductase subunit M2: RRM2B, RRM2.
(2) dADP => dATP. ATP + dADP <=> ADP + dATP (R01137, EC 2.7.4.6). Catalysed by nucleoside-diphosphate kinase: NME4, 102089814, 102089990, NME6, NME7, NME3; adenylate/nucleoside-diphosphate kinase: AK9, 102097064.
(3) New starting compound: GDP => dGDP. dGDP + Thioredoxin disulfide + H2O <=> GDP + Thioredoxin (R02019, EC 1.17.4.1). Catalysed by ribonucleoside-diphosphate reductase subunit M1: RRM1; ribonucleoside-diphosphate reductase subunit M2: RRM2B, RRM2.
(4) dGDP => dGTP. ATP + dGDP <=> ADP + dGTP (R01857, EC 2.7.4.6). Catalysed by nucleoside-diphosphate kinase: NME4, 102089814, 102089990, NME6, NME7, NME3; adenylate/nucleoside-diphosphate kinase: AK9, 102097064.
(5) New starting compound: CDP => dCDP. dCDP + Thioredoxin disulfide + H2O <=> Thioredoxin + CDP (R02024, EC 1.17.4.1). Catalysed by ribonucleoside-diphosphate reductase subunit M1: RRM1; ribonucleoside-diphosphate reductase subunit M2: RRM2B, RRM2.
(6) dCDP <=> dCTP. ATP + dCDP <=> ADP + dCTP (R02326, EC 2.7.4.6). Catalysed by nucleoside-diphosphate kinase: NME4, 102089814, 102089990, NME6, NME7, NME3; adenylate/nucleoside-diphosphate kinase: AK9, 102097064.
(7) New starting compound: UDP => dUDP. Reaction R02018 (RRM1, RRM2B, RRM2), as in step 1 of reaction sequence 2.
(8) dUDP <=> dUTP. Reaction R02331 (NME4, 102089814, 102089990, NME6, NME7, NME3, AK9, 102097064), as in step 2 of reaction sequence 2.

Reaction sequence 5
(1) L-Glutamine => Carbamoyl phosphate. 2 ATP + L-Glutamine + HCO3- + H2O <=> 2 ADP + Orthophosphate + L-Glutamate + Carbamoyl phosphate (R00575, EC 6.3.5.5). Catalysed by carbamoyl-phosphate synthase / aspartate carbamoyltransferase / dihydroorotase: CAD (102091228).
(2) Carbamoyl phosphate => N-Carbamoyl-L-aspartate. Carbamoyl phosphate + L-Aspartate <=> Orthophosphate + N-Carbamoyl-L-aspartate (R01397, EC 2.1.3.2). Catalysed by carbamoyl-phosphate synthase / aspartate carbamoyltransferase / dihydroorotase: CAD.
(3) N-Carbamoyl-L-aspartate <=> (S)-Dihydroorotate. (S)-Dihydroorotate + H2O <=> N-Carbamoyl-L-aspartate (R01993, EC 3.5.2.3). Catalysed by carbamoyl-phosphate synthase / aspartate carbamoyltransferase / dihydroorotase: CAD.
(4) (S)-Dihydroorotate <=> Orotate. (S)-Dihydroorotate + Quinone <=> Orotate + Hydroquinone (R01868, EC 1.3.5.2). Catalysed by dihydroorotate dehydrogenase: DHODH (102085146).
(5) Orotate + 5-Phospho-alpha-D-ribose 1-diphosphate <=> Orotidine 5'-phosphate. Orotidine 5'-phosphate + Diphosphate <=> Orotate + 5-Phospho-alpha-D-ribose 1-diphosphate (R01870, EC 2.4.2.10). Catalysed by uridine monophosphate synthetase: UMPS (102096739).
(6) Orotidine 5'-phosphate => UMP. Orotidine 5'-phosphate <=> UMP + CO2 (R00965, EC 4.1.1.23). Catalysed by uridine monophosphate synthetase: UMPS.

Further reactions
UMP => Uridine. UMP + H2O <=> Uridine + Orthophosphate (R00963, EC 3.1.3.5). Catalysed by 5'-nucleotidase: NT5M (102083969), NT5C1A (102086436), NT5C1B (102087649), NT5C (102088365), NT5C2 (102089317), 102090381; 5'-nucleotidase: NT5E (102093549).
Uridine => UMP. ATP + Uridine <=> ADP + UMP (R00964, EC 2.7.1.48). Catalysed by uridine kinase: UCKL1 (102086825), UCK1 (102087303), 102091777, UCK2 (102094887).
Uracil <=> Pseudouridine 5'-phosphate. Uracil + D-Ribose 5-phosphate <=> Pseudouridine 5'-phosphate + H2O (R01055, EC 4.2.1.70). Catalysed by pseudouridylate synthase / pseudouridine kinase: 102089100.
Uridine => UMP. UTP + Uridine <=> UDP + UMP (R00967). Catalysed by uridine kinase: UCKL1, UCK1, 102091777, UCK2.
Uridine => UMP. GTP + Uridine <=> GDP + UMP (R00968, EC 2.7.1.48). Catalysed by uridine kinase: UCKL1, UCK1, 102091777, UCK2.
Uridine => UMP. ITP + Uridine <=> IDP + UMP (R00970). Catalysed by uridine kinase: UCKL1, UCK1, 102091777, UCK2.
Uridine <=> Uracil. Uridine + Orthophosphate <=> Uracil + alpha-D-Ribose 1-phosphate (R01876, EC 2.4.2.3). Catalysed by uridine phosphorylase: UPP1 (102086438).
Uridine => UMP. dGTP + Uridine <=> dGDP + UMP (R01880). Catalysed by uridine kinase: UCKL1, UCK1, 102091777, UCK2.
Uridine => UMP. dTTP + Uridine <=> dTDP + UMP (R02097). Catalysed by uridine kinase: UCKL1, UCK1, 102091777, UCK2.
Uridine => UMP. dCTP + Uridine <=> dCDP + UMP (R02327). Catalysed by uridine kinase: UCKL1, UCK1, 102091777, UCK2.
Uridine => UMP. dUTP + Uridine <=> dUDP + UMP (R02332). Catalysed by uridine kinase: UCKL1, UCK1, 102091777, UCK2.
UDP => UMP. UDP + H2O <=> UMP + Orthophosphate (R00155, EC 3.6.1.5, 3.6.1.6). Catalysed by apyrase: 102083509, 102083693, ENTPD1 (102095399), ENTPD8 (102096210), ENTPD3 (102097422); ectonucleoside triphosphate diphosphohydrolase 5/6: ENTPD5 (102084705), ENTPD6 (102095170); soluble calcium-activated nucleotidase 1: CANT1 (102084729); ectonucleoside triphosphate diphosphohydrolase 4: ENTPD4 (102092438).
dUMP => dUDP. ATP + dUMP <=> ADP + dUDP (R02098, EC 2.7.4.9). Catalysed by dTMP kinase: DTYMK.
dUMP => Deoxyuridine. dUMP + H2O <=> Deoxyuridine + Orthophosphate (R02102, EC 3.1.3.5, 3.1.3.89). Catalysed by 5'-nucleotidase: NT5M, NT5C1A, NT5C1B, NT5C, NT5C2, 102090381; 5'-deoxynucleotidase: HDDC2 (102092661); 5'-nucleotidase: NT5E.
Deoxyuridine => dUMP. ATP + Deoxyuridine <=> ADP + dUMP (R02099, EC 2.7.1.21). Catalysed by thymidine kinase: TK1 (102085639), TK2 (102097009).
Deoxyuridine <=> Uracil. Deoxyuridine + Orthophosphate <=> Uracil + 2-Deoxy-D-ribose 1-phosphate (R02484, EC 2.4.2.3, 2.4.2.4). Catalysed by uridine phosphorylase: UPP1; thymidine phosphorylase: TYMP (102093562).
dTMP => Thymidine. dTMP + H2O <=> Thymidine + Orthophosphate (R01569, EC 3.1.3.5, 3.1.3.89). Catalysed by 5'-nucleotidase: NT5M, NT5C1A, NT5C1B, NT5C, NT5C2, 102090381; 5'-deoxynucleotidase: HDDC2; 5'-nucleotidase: NT5E.
Thymidine => dTMP. ATP + Thymidine <=> ADP + dTMP (R01567, EC 2.7.1.21). Catalysed by thymidine kinase: TK1, TK2.
Thymidine <=> Thymine + 2-Deoxy-D-ribose 1-phosphate. Thymidine + Orthophosphate <=> Thymine + 2-Deoxy-D-ribose 1-phosphate (R01570, EC 2.4.2.4). Catalysed by thymidine phosphorylase: TYMP.
dTDP => dTMP. dTDP + H2O <=> dTMP + Orthophosphate (R02092, EC 3.6.1.5). Catalysed by apyrase: 102083509, 102083693, ENTPD1, ENTPD8, ENTPD3.
dTTP => dTDP. dTTP + H2O <=> dTDP + Orthophosphate (R02095, EC 3.6.1.5). Catalysed by apyrase: 102083509, 102083693, ENTPD1, ENTPD8, ENTPD3.
dTTP => dTMP. dTTP + H2O <=> dTMP + Diphosphate (R11323, EC 3.6.1.9, 3.6.1.-). Catalysed by ectonucleotide pyrophosphatase/phosphodiesterase family member 1/3: ENPP3 (102092189), ENPP1 (102092374); putative bifunctional nucleoside triphosphate pyrophosphatase / methyltransferase: ASMTL (102093979).
UTP => UDP. UTP + H2O <=> UDP + Orthophosphate (R00159, EC 3.6.1.5). Catalysed by apyrase: 102083509, 102083693, ENTPD1, ENTPD8, ENTPD3.
UTP => UMP. UTP + H2O <=> UMP + Diphosphate (R00662, EC 3.6.1.9, 3.6.1.-). Catalysed by ectonucleotide pyrophosphatase/phosphodiesterase family member 1/3: ENPP3, ENPP1; putative bifunctional nucleoside triphosphate pyrophosphatase / methyltransferase: ASMTL.
CTP => CMP. CTP + H2O <=> CMP + Diphosphate (R00515, EC 3.6.1.9, 3.6.1.-). Catalysed by ectonucleotide pyrophosphatase/phosphodiesterase family member 1/3: ENPP3, ENPP1; putative bifunctional nucleoside triphosphate pyrophosphatase / methyltransferase: ASMTL.
Cytidine => CMP. ATP + Cytidine <=> ADP + CMP (R00513, EC 2.7.1.48). Catalysed by uridine kinase: UCKL1, UCK1, 102091777, UCK2.
CMP => Cytidine. CMP + H2O <=> Cytidine + Orthophosphate (R00511, EC 3.1.3.5, 3.1.3.91). Catalysed by 5'-nucleotidase: NT5M, NT5C1A, NT5C1B, NT5C, NT5C2, 102090381; 5'-nucleotidase: NT5E; 7-methylguanosine nucleotidase: NT5C3A (102096472), NT5C3B (102096946).
Cytidine => CMP. UTP + Cytidine <=> UDP + CMP (R00516). Catalysed by uridine kinase: UCKL1, UCK1, 102091777, UCK2.
CMP <=> CDP. ATP + CMP <=> ADP + CDP (R00512, EC 2.7.4.14). Catalysed by UMP-CMP kinase: CMPK1; UMP-CMP kinase 2, mitochondrial: CMPK2.
CDP => CMP. CDP + H2O <=> CMP + Orthophosphate (R00514, EC 3.6.1.5). Catalysed by apyrase: 102083509, 102083693, ENTPD1, ENTPD8, ENTPD3.
dCMP => dUMP. dCMP + H2O <=> dUMP + Ammonia (R01663, EC 3.5.4.12). Catalysed by dCMP deaminase: DCTD (102085095).
dCMP => Deoxycytidine. dCMP + H2O <=> Deoxycytidine + Orthophosphate (R01664, EC 3.1.3.5, 3.1.3.89). Catalysed by 5'-nucleotidase: NT5M, NT5C1A, NT5C1B, NT5C, NT5C2, 102090381; 5'-deoxynucleotidase: HDDC2; 5'-nucleotidase: NT5E.
Deoxycytidine => dCMP. ATP + Deoxycytidine <=> ADP + dCMP (R01666, EC 2.7.1.74). Catalysed by deoxycitidine/deoxyadenosine/deoxyguanosine kinase: 102091484, DCK (102092948).
dCMP <=> dCDP. ATP + dCMP <=> ADP + dCDP (R01665, EC 2.7.4.14). Catalysed by UMP-CMP kinase: CMPK1; UMP-CMP kinase 2, mitochondrial: CMPK2.
2'-Deoxy-5-hydroxymethylcytidine-5'-diphosphate => 2'-Deoxy-5-hydroxymethylcytidine-5'-triphosphate. 2'-Deoxy-5-hydroxymethylcytidine-5'-diphosphate + ATP <=> 2'-Deoxy-5-hydroxymethylcytidine-5'-triphosphate + ADP (R00139, EC 2.7.4.6). Catalysed by nucleoside-diphosphate kinase: NME4, 102089814, 102089990, NME6, NME7, NME3.
Deoxycytidine => Deoxyuridine. Deoxycytidine + H2O <=> Deoxyuridine + Ammonia (R02485, EC 3.5.4.5). Catalysed by cytidine deaminase: CDA (102088820).
Cytidine => CMP. GTP + Cytidine <=> GDP + CMP (R00517, EC 2.7.1.48). Catalysed by uridine kinase: UCKL1, UCK1, 102091777, UCK2.
Cytidine => CMP. dATP + Cytidine <=> dADP + CMP (R01548). Catalysed by uridine kinase: UCKL1, UCK1, 102091777, UCK2.
Cytidine => Uridine. Cytidine + H2O <=> Uridine + Ammonia (R01878, EC 3.5.4.5). Catalysed by cytidine deaminase: CDA.
Cytidine => CMP. dGTP + Cytidine <=> dGDP + CMP (R02091). Catalysed by uridine kinase: UCKL1, UCK1, 102091777, UCK2.
Cytidine => CMP. dCTP + Cytidine <=> dCDP + CMP (R02371). Catalysed by uridine kinase: UCKL1, UCK1, 102091777, UCK2.
Cytidine => CMP. dUTP + Cytidine <=> dUDP + CMP (R02372). Catalysed by uridine kinase: UCKL1, UCK1, 102091777, UCK2.
CTP => CDP. CTP + H2O <=> CDP + Orthophosphate (R00569, EC 3.6.1.5). Catalysed by apyrase: 102083509, 102083693, ENTPD1, ENTPD8, ENTPD3.
P1,P4-Bis(5'-uridyl) tetraphosphate => UTP. P1,P4-Bis(5'-uridyl) tetraphosphate + H2O <=> UTP + UMP (R00969, EC 3.6.1.17). Catalysed by bis(5'-nucleosidyl)-tetraphosphatase: NUDT2 (102090406).
Pseudouridine => Pseudouridine 5'-phosphate. ATP + Pseudouridine <=> ADP + Pseudouridine 5'-phosphate (R03315, EC 2.7.1.83). Catalysed by pseudouridylate synthase / pseudouridine kinase: 102089100.

This pathway is Pyrimidine metabolism - Columba livia (rock pigeon).
KEGG pathway clv00240
Class: Metabolism > Nucleotide metabolism

Modules complete in this genome
Pyrimidine degradation, uracil => beta-alanine, thymine => 3-aminoisobutanoate (M00046)
Pyrimidine ribonucleotide biosynthesis, UMP => UDP/UTP,CDP/CTP (M00052)
Deoxyribonucleotide biosynthesis, ADP/GDP/CDP/UDP => dATP/dGTP/dCTP/dUTP (M00053)
Pyrimidine deoxyribonucleotide biosynthesis, UDP => dTTP (M00938)
